A KEGG organism pathway
Organism: Acinetobacter schindleri (Prokaryotes > Bacteria > other Gammaproteobacteria > Acinetobacter)
Genes are placed on KEGG's reference pathway by orthology. The organism may not use every step.
Only part of this genome's gene assignments is listed here.

[Reaction sequence 1]
1. Phosphoenolpyruvate + CO2 => Oxaloacetate. Orthophosphate + Oxaloacetate <=> H2O + Phosphoenolpyruvate + CO2 (R00345, EC 4.1.1.31). Catalysed by phosphoenolpyruvate carboxylase: ppc (AsACE_CH02837).
2. Oxaloacetate => (S)-Malate. (S)-Malate + NAD+ <=> Oxaloacetate + NADH + H+ (R00342, EC 1.1.1.37). Catalysed by malate dehydrogenase: mdh (AsACE_CH02435).

[Reaction sequence 2 (genes listed for only part of it)]
1. CO2 + D-Ribulose 1,5-bisphosphate => 3-Phospho-D-glycerate. Reaction R00024.
2. 3-Phospho-D-glycerate => 3-Phospho-D-glyceroyl phosphate. ATP + 3-Phospho-D-glycerate <=> ADP + 3-Phospho-D-glyceroyl phosphate (R01512, EC 2.7.2.3). Catalysed by phosphoglycerate kinase: pgk (AsACE_CH01231).
3. 3-Phospho-D-glyceroyl phosphate => D-Glyceraldehyde 3-phosphate. D-Glyceraldehyde 3-phosphate + Orthophosphate + NAD+ <=> 3-Phospho-D-glyceroyl phosphate + NADH + H+ (R01061, EC 1.2.1.12). Catalysed by glyceraldehyde 3-phosphate dehydrogenase (phosphorylating): AsACE_CH01810.
4. D-Glyceraldehyde 3-phosphate <=> Glycerone phosphate (R01015, EC 5.3.1.1). Catalysed by triosephosphate isomerase (TIM): tpiA (AsACE_CH02641).
5. D-Glyceraldehyde 3-phosphate + Glycerone phosphate => D-Fructose 1,6-bisphosphate. Reaction R01068.
6. D-Fructose 1,6-bisphosphate => D-Fructose 6-phosphate. D-Fructose 1,6-bisphosphate + H2O <=> D-Fructose 6-phosphate + Orthophosphate (R00762, EC 3.1.3.11). Catalysed by fructose-1,6-bisphosphatase I: fbp (AsACE_CH01950).
7. D-Fructose 6-phosphate + D-Glyceraldehyde 3-phosphate <=> D-Erythrose 4-phosphate + D-Xylulose 5-phosphate (R01067, EC 2.2.1.1). Catalysed by transketolase: tktA (AsACE_CH01146).
8. D-Erythrose 4-phosphate + Glycerone phosphate => Sedoheptulose 1,7-bisphosphate. Reaction R01829.
9. From the product of step 7: D-Erythrose 4-phosphate + D-Fructose 6-phosphate => Sedoheptulose 7-phosphate + D-Glyceraldehyde 3-phosphate. Sedoheptulose 7-phosphate + D-Glyceraldehyde 3-phosphate <=> D-Erythrose 4-phosphate + D-Fructose 6-phosphate (R08575, EC 2.2.1.2). Catalysed by transaldolase: tal (AsACE_CH01682).
10. From the product of step 8: Sedoheptulose 1,7-bisphosphate => Sedoheptulose 7-phosphate. Reaction R01845.
11. Sedoheptulose 7-phosphate + D-Glyceraldehyde 3-phosphate <=> D-Ribose 5-phosphate + D-Xylulose 5-phosphate (R01641, EC 2.2.1.1). Catalysed by transketolase: tktA.
12. D-Ribose 5-phosphate <=> D-Ribulose 5-phosphate (R01056, EC 5.3.1.6). Catalysed by ribose 5-phosphate isomerase A: rpiA (AsACE_CH01275).
13. From the product of step 11: D-Xylulose 5-phosphate => D-Ribulose 5-phosphate. D-Ribulose 5-phosphate <=> D-Xylulose 5-phosphate (R01529, EC 5.1.3.1). Catalysed by ribulose-phosphate 3-epimerase: rpe (AsACE_CH00626).
14. D-Ribulose 5-phosphate => D-Ribulose 1,5-bisphosphate. Reaction R01523.

[Further reactions]
  (S)-Malate <=> Pyruvate + CO2. (S)-Malate + NADP+ <=> Pyruvate + CO2 + NADPH + H+ (R00216, EC 1.1.1.40). Catalysed by malate dehydrogenase (oxaloacetate-decarboxylating)(NADP+): dme (AsACE_CH02002).

Name of this pathway: Carbon fixation in photosynthetic organisms - Acinetobacter schindleri
KEGG pathway asj00710
Class: Metabolism > Energy metabolism

[Modules complete in this genome]
  CAM (Crassulacean acid metabolism), dark (M00168)
